# Arginine and proline metabolism - Microbacterium suwonense
KEGG pathway msuw00330
Organism: Microbacterium suwonense (Prokaryotes > Bacteria > Actinomycetota > Microbacterium)
Genes are placed on KEGG's reference pathway by orthology. The organism may not use every step.
Class: Metabolism > Amino acid metabolism

[Proline biosynthesis, glutamate => proline (module M00015, complete in this genome)]
1. L-Glutamate => L-Glutamyl 5-phosphate. ATP + L-Glutamate <=> ADP + L-Glutamyl 5-phosphate (R00239, EC 2.7.2.11). Catalysed by glutamate 5-kinase: GCM10025863_05910.
2. L-Glutamyl 5-phosphate => L-Glutamate 5-semialdehyde. L-Glutamate 5-semialdehyde + Orthophosphate + NADP+ <=> L-Glutamyl 5-phosphate + NADPH + H+ (R03313, EC 1.2.1.41). Catalysed by glutamate-5-semialdehyde dehydrogenase: proA (GCM10025863_05920).
3. L-Glutamate 5-semialdehyde <=> (S)-1-Pyrroline-5-carboxylate. L-Glutamate 5-semialdehyde <=> (S)-1-Pyrroline-5-carboxylate + H2O (R03314). Non-enzymatic.
4. (S)-1-Pyrroline-5-carboxylate <=> L-Proline. L-Proline + NADP+ <=> (S)-1-Pyrroline-5-carboxylate + NADPH + H+ (R01251, EC 1.5.1.2). Catalysed by pyrroline-5-carboxylate reductase: proC (GCM10025863_20320).

[Proline degradation, proline => glutamate (module M00970, complete in this genome)]
1. L-Proline => (S)-1-Pyrroline-5-carboxylate. L-Proline + Quinone <=> (S)-1-Pyrroline-5-carboxylate + Hydroquinone (R01253, EC 1.5.5.2). Catalysed by RHH-type transcriptional regulator, proline utilization regulon repressor / proline dehydrogenase / delta 1-pyrroline-5-carboxylate dehydrogenase: GCM10025863_30220, GCM10025863_30340.
2. (S)-1-Pyrroline-5-carboxylate <=> L-Glutamate 5-semialdehyde. L-Glutamate 5-semialdehyde <=> (S)-1-Pyrroline-5-carboxylate + H2O (R03314). Non-enzymatic.
3. L-Glutamate 5-semialdehyde => L-Glutamate. L-Glutamate 5-semialdehyde + NADP+ + H2O <=> L-Glutamate + NADPH + H+ (R13148, EC 1.2.1.88). Catalysed by RHH-type transcriptional regulator, proline utilization regulon repressor / proline dehydrogenase / delta 1-pyrroline-5-carboxylate dehydrogenase: GCM10025863_30220, GCM10025863_30340.

[Polyamine biosynthesis, arginine => ornithine => putrescine (module M00134, partly present)]
1. L-Arginine => L-Ornithine. L-Arginine + H2O <=> L-Ornithine + Urea (R00551, EC 3.5.3.1). Catalysed by arginase: rocF (GCM10025863_13010). Alternatively: L-Arginine + 2 H2O <=> L-Ornithine + CO2 + 2 Ammonia (R13308, EC 3.5.3.27). Catalysed by arginine dihydrolase: GCM10025863_30230.
2. L-Ornithine => Putrescine. Reaction R00670. No gene is listed for this step.

[Further reactions]
- N4-Acetylaminobutanal => 4-Acetamidobutanoate. N4-Acetylaminobutanal + NAD+ + H2O <=> 4-Acetamidobutanoate + NADH + H+ (R05050, EC 1.2.1.3). Catalysed by aldehyde dehydrogenase (NAD+): GCM10025863_05710, GCM10025863_19370.
- (S)-1-Pyrroline-5-carboxylate <=> L-Proline. L-Proline + NAD+ <=> (S)-1-Pyrroline-5-carboxylate + NADH + H+ (R01248, EC 1.5.1.2). Catalysed by pyrroline-5-carboxylate reductase: proC.
- 4-Aminobutyraldehyde => 4-Aminobutanoate. 4-Aminobutyraldehyde + NADP+ + H2O <=> 4-Aminobutanoate + NADPH + H+ (R01986, EC 1.2.1.3). Catalysed by aldehyde dehydrogenase (NAD+): GCM10025863_05710, GCM10025863_19370.
- 4-Aminobutyraldehyde => 4-Aminobutanoate. 4-Aminobutyraldehyde + NAD+ + H2O <=> 4-Aminobutanoate + NADH + H+ (R02549, EC 1.2.1.3). Catalysed by aldehyde dehydrogenase (NAD+): GCM10025863_05710, GCM10025863_19370.
- Putrescine => N-Acetylputrescine. Acetyl-CoA + Putrescine <=> CoA + N-Acetylputrescine (R01154, EC 2.3.1.57). Catalysed by diamine N-acetyltransferase: GCM10025863_16840.
- N-Methylhydantoin <=> N-Carbamoylsarcosine. ATP + N-Methylhydantoin + 2 H2O <=> ADP + Orthophosphate + N-Carbamoylsarcosine (R03187, EC 3.5.2.14). Catalysed by N-methylhydantoinase A: GCM10025863_26020; N-methylhydantoinase B: GCM10025863_26030.
- L-Glutamate 5-semialdehyde => L-Glutamate. L-Glutamate 5-semialdehyde + NAD+ + H2O <=> L-Glutamate + NADH + H+ (R00245, EC 1.2.1.88). Catalysed by RHH-type transcriptional regulator, proline utilization regulon repressor / proline dehydrogenase / delta 1-pyrroline-5-carboxylate dehydrogenase: GCM10025863_30220, GCM10025863_30340.
- (S)-1-Pyrroline-5-carboxylate => L-Glutamate. (S)-1-Pyrroline-5-carboxylate + NAD+ + 2 H2O <=> L-Glutamate + NADH + H+ (R00707, EC 1.2.1.88). Catalysed by RHH-type transcriptional regulator, proline utilization regulon repressor / proline dehydrogenase / delta 1-pyrroline-5-carboxylate dehydrogenase: GCM10025863_30220, GCM10025863_30340.
- L-1-Pyrroline-3-hydroxy-5-carboxylate => Hydroxyproline. Hydroxyproline + NAD+ <=> L-1-Pyrroline-3-hydroxy-5-carboxylate + NADH + H+ (R03291, EC 1.5.1.2). Catalysed by pyrroline-5-carboxylate reductase: proC.
- L-1-Pyrroline-3-hydroxy-5-carboxylate => Hydroxyproline. Hydroxyproline + NADP+ <=> L-1-Pyrroline-3-hydroxy-5-carboxylate + NADPH + H+ (R03293, EC 1.5.1.2). Catalysed by pyrroline-5-carboxylate reductase: proC.
- L-4-Hydroxyglutamate semialdehyde => L-erythro-4-Hydroxyglutamate. L-erythro-4-Hydroxyglutamate + NADH + H+ <=> L-4-Hydroxyglutamate semialdehyde + NAD+ + H2O (R05051, EC 1.2.1.88). Catalysed by RHH-type transcriptional regulator, proline utilization regulon repressor / proline dehydrogenase / delta 1-pyrroline-5-carboxylate dehydrogenase: GCM10025863_30220, GCM10025863_30340.
- L-erythro-4-Hydroxyglutamate => (4R)-4-Hydroxy-2-oxoglutarate. L-erythro-4-Hydroxyglutamate + 2-Oxoglutarate <=> (4R)-4-Hydroxy-2-oxoglutarate + L-Glutamate (R05052, EC 2.6.1.1). Catalysed by aspartate aminotransferase: GCM10025863_32630.
- L-1-Pyrroline-3-hydroxy-5-carboxylate => L-erythro-4-Hydroxyglutamate. L-1-Pyrroline-3-hydroxy-5-carboxylate + NAD+ + 2 H2O <=> L-erythro-4-Hydroxyglutamate + NADH + H+ (R04444, EC 1.2.1.88). Catalysed by RHH-type transcriptional regulator, proline utilization regulon repressor / proline dehydrogenase / delta 1-pyrroline-5-carboxylate dehydrogenase: GCM10025863_30220, GCM10025863_30340.
- L-1-Pyrroline-3-hydroxy-5-carboxylate => L-erythro-4-Hydroxyglutamate. L-1-Pyrroline-3-hydroxy-5-carboxylate + NADP+ + 2 H2O <=> L-erythro-4-Hydroxyglutamate + NADPH + H+ (R04445, EC 1.2.1.88). Catalysed by RHH-type transcriptional regulator, proline utilization regulon repressor / proline dehydrogenase / delta 1-pyrroline-5-carboxylate dehydrogenase: GCM10025863_30220, GCM10025863_30340.
- L-Ornithine <=> L-Proline. L-Ornithine <=> L-Proline + Ammonia (R00671, EC 4.3.1.12). Catalysed by ornithine cyclodeaminase: ocd (GCM10025863_17010).
- Peptide => L-Proline. Peptide + H2O <=> L-Proline + Peptide (R00135, EC 3.4.11.5). Catalysed by proline iminopeptidase: pip_1 (GCM10025863_14600), pip_2 (GCM10025863_21860).

[Modules complete in this genome]
- Proline biosynthesis, glutamate => proline (M00015)
- Proline degradation, proline => glutamate (M00970)
